# RNA processing > pre-RNA splicing > spliceosome assembly and disassembly > RNA helicase activities > RNA helicase (Prp2)

Organism: Spirodela polyrhiza
Source: MapMan bin assignment (MapMan store resource 545)

Genes assigned to this bin (1):
- spipo2g0072800

Identifier: 16.1.5.1.4
Parent bin: RNA processing > pre-RNA splicing > spliceosome assembly and disassembly > RNA helicase activities
